Carbohydrate-active enzymes of one genome, by CAZy family (locus or protein name [GenBank protein]).
Glycoside Hydrolases (GH) in 34 proteins; GlycosylTransferases (GT) in 21 proteins; Carbohydrate Esterases (CE) in 7 proteins; Auxiliary Activitys (AA) in 1 proteins; Carbohydrate-Binding Modules (CBM) in 10 proteins

GH1 (3): A21D_01912 (Gmud_1) [AUJ24993.1]; A21D_02186 (BglH) [AUJ25250.1]; A21D_02532 (Gmud_2) [AUJ25579.1]
GH2 (1): A21D_00765 (EbgA) [AUJ23877.1]
GH3 (2): A21D_00469 (YbbD) [AUJ23582.1]; A21D_00998 (BglX) [AUJ24110.1]
GH4 (7): A21D_00900 (Lich_3) [AUJ24012.1]; A21D_01443 (Malh_1) [AUJ24526.1]; A21D_01817 (Malh_3) [AUJ24898.1]; A21D_01641 (Malh_2) [AUJ24722.1]; A21D_00423 (Lich_2) [AUJ23536.1]; A21D_02527 (Lich_4) [AUJ25574.1]; A21D_00222 (Lich_1) [AUJ23336.1]
GH13 (3): A21D_02722 [AUJ25768.1]; A21D_01957 (Mall_1) [AUJ25038.1]; A21D_02585 (Mall_2) [AUJ25632.1]
GH20 (2): A21D_00470 [AUJ23583.1]; A21D_00554 [AUJ23667.1]
GH23 (2): A21D_02995 (MltC) [AUJ26037.1]; A21D_01831 [AUJ24912.1]
GH31 (1): A21D_00224 (YicI) [AUJ23338.1]
GH32 (1): A21D_00343 (ScrB) [AUJ23456.1]
GH38 (1): A21D_01915 (MngB) [AUJ24996.1]
GH73 (1): A21D_00873 (LytD) [AUJ23985.1]
GH94 (1): A21D_00997 (ChbP) [AUJ24109.1]
GH101 (1): A21D_00287 [AUJ23400.1]
GH112 (1): A21D_00282 [AUJ23395.1]
GH170 (2): A21D_03150 [AUJ26190.1]; A21D_00217 [AUJ23331.1]
GH171 (2): A21D_00418 [AUJ23531.1]; A21D_00467 [AUJ23580.1]
GT2 (1): A21D_00874 (PglI) [AUJ23986.1]
GT4 (7): A21D_00541 (PglJ) [AUJ23654.1]; A21D_00542 [AUJ23655.1]; A21D_00879 (MshA) [AUJ23991.1]; A21D_00540 (EpsF) [AUJ23653.1]; A21D_03396 (PimB) [AUJ26430.1]; A21D_00543 (PglA) [AUJ23656.1]; A21D_00880 [AUJ23992.1]
GT8 (1): A21D_02190 (GspA) [AUJ25254.1]
GT26 (1): A21D_00858 (TagA) [AUJ23970.1]
GT28 (2): A21D_00150 (UgtP) [AUJ23264.1]; A21D_02622 (MurG) [AUJ25668.1]
GT51 (4): A21D_02696 (Pbpf_1) [AUJ25742.1]; A21D_00980 (PbpG) [AUJ24092.1]; A21D_02930 (Pbpf_2) [AUJ25972.1]; A21D_03406 (PonA) [AUJ26440.1]
GT119 (5): A21D_02074 (Roda_2) [AUJ25138.1]; A21D_03737 (Ftsw_2) [AUJ26771.1]; A21D_01921 (Ftsw_1) [AUJ25002.1]; A21D_03774 (Ftsw_3) [AUJ26808.1]; A21D_01920 (Roda_1) [AUJ25001.1]
CE4 (5): A21D_00590 (Pgda_1) [AUJ23703.1]; A21D_03600 (Pdaa_3) [AUJ26634.1]; A21D_02365 (Pdaa_2) [AUJ25429.1]; A21D_01154 (Pdaa_1) [AUJ24253.1]; A21D_01605 (Pgda_2) [AUJ24686.1]
CE9 (2): A21D_00838 (Naga_2) [AUJ23950.1]; A21D_00189 (Naga_1) [AUJ23303.1]
AA10+CBM5 (1): A21D_00555 (GbpA) [AUJ23668.1]
CBM34+GH13 (1): A21D_00228 (NplT) [AUJ23342.1]
CBM50 (4): A21D_01110 (Cwlc_1) [AUJ24216.1]; A21D_02131 [AUJ25195.1]; A21D_03081 (SpoviD) [AUJ26121.1]; A21D_03102 (SafA) [AUJ26142.1]
CBM50+CBM50 (1): A21D_01837 (Yoch_2) [AUJ24918.1]
CBM50+CBM50+CBM50 (1): A21D_00552 (Lyte_1) [AUJ23665.1]
CBM50+CBM50+CBM50+GH18 (1): A21D_00642 (Yaah_1) [AUJ23755.1]
CBM50+CBM50+GH18 (1): A21D_01410 (Yaah_2) [AUJ24493.1]

Together, these records describe Virgibacillus pantothenticus 21D.